Organism: Gemmata obscuriglobus. Proteins placed by automatic annotation (unreviewed entries).

Sub-pathway: ADP-L-glycero-beta-D-manno-heptose from D-glycero-beta-D-manno-heptose 7-phosphate
Step 1 of 4: D-glycero-beta-D-manno-heptose-7-phosphate kinase (EC 2.7.1.167); D-glycero-beta-D-manno-heptose 1-phosphate adenylyltransferase (EC 2.7.7.70). Genes: rfaE2 (C1280_11300, A0A2Z3GY16)
  D-glycero-beta-D-manno-heptose 7-phosphate + ATP = D-glycero-beta-D-manno-heptose 1,7-bisphosphate + ADP + H(+) [RHEA:27473]
  D-glycero-beta-D-manno-heptose 1-phosphate + ATP + H(+) = ADP-D-glycero-beta-D-manno-heptose + diphosphate [RHEA:27465]
Step 4 of 4: ADP-glyceromanno-heptose 6-epimerase (EC 5.1.3.20). Genes: rfaD (C1280_23325, A0A2Z3GYR6)
  ADP-D-glycero-beta-D-manno-heptose = ADP-L-glycero-beta-D-manno-heptose [RHEA:17577]

Pathway: ADP-L-glycero-beta-D-manno-heptose biosynthesis (nucleotide-sugar biosynthesis) in Gemmata obscuriglobus.
